# RNA polymerase - Brevibacillus borstelensis
KEGG pathway bbor03020
Organism: Brevibacillus borstelensis (Prokaryotes > Bacteria > Bacilli > Brevibacillus)
Projected from a reference pathway through KEGG orthologs, so not all of it need apply to this organism.
Only part of this genome's gene assignments is listed here.
Class: Genetic Information Processing > Transcription

## Genes
  rpoB (RFB14_25455): DNA-directed RNA polymerase subunit beta [K03043; EC 2.7.7.6]
  rpoC (RFB14_25450): DNA-directed RNA polymerase subunit beta' [K03046; EC 2.7.7.6]
  rpoE (RFB14_01650): DNA-directed RNA polymerase subunit delta [K03048]
  rpoZ (RFB14_10420): DNA-directed RNA polymerase subunit omega [K03060; EC 2.7.7.6]
